Gut microbiome atlas model msp_1202: Phenylalanine, tyrosine and tryptophan biosynthesis
Organism: unclassified Blautia (metagenomic species pangenome msp_1202)
14 reactions.
The model file names no subsystems; reactions are grouped by the subsystem or pathway that their identifiers have in BiGG, VMH, KEGG or MetaCyc, so a group may be only a fragment of its pathway.

1. L-Serine hydro-lyase (adding indoleglycerol-phosphate), EC 4.2.1.20
   L-Serine + indol → H2O + L-Tryptophan  (cytosol)

2. Prephenate:NAD+ oxidoreductase(decarboxylating), EC 1.3.1.12, 1.3.1.43, 1.3.1.52
   NAD + Prephenate → NADH + CO2 + p-hydroxyphenylpyruvate  (cytosol)

3. Phosphoenolpyruvate:D-erythrose-4-phosphate, EC 2.5.1.54, 4.1.2.15
   H2O + Phosphoenolpyruvate + D-Erythrose4-phosphate → Phosphate + H+ + DAHP  (cytosol)

4. 2-Dehydro-3-deoxy-D-arabino-heptonate 7-phosphate phosphate-lyase, EC 4.2.3.4, 4.6.1.3
   DAHP → Phosphate + H+ + 5-Dehydroquinate  (cytosol)

5. 3-Dehydroquinate hydro-lyase, EC 4.2.1.10
   5-Dehydroquinate → H2O + 3-Dehydroshikimate  (cytosol)

6. Shikimate:NADP+ 5-oxidoreductase, EC 1.1.1.25, 1.1.1.282
   NADP + Shikimate ⇌ NADPH + H+ + 3-Dehydroshikimate  (cytosol)

7. (1S,2R)-1-C-(indol-3-yl)glycerol 3-phosphate, EC 4.1.2.8, 4.2.1.20
   Glyceraldehyde3-phosphate + indol → Indoleglycerol phosphate  (cytosol)

8. ATP:shikimate 3-phosphotransferase, EC 2.7.1.71
   ATP + Shikimate → ADP + 3-phosphoshikimate  (cytosol)

9. Phosphoenolpyruvate:3-phosphoshikimate, EC 2.5.1.19
   Phosphoenolpyruvate + 3-phosphoshikimate ⇌ Phosphate + H+ + 5-O--1-Carboxyvinyl-3-phosphoshikimate  (cytosol)

10. 5-O-(1-Carboxyvinyl)-3-phosphoshikimate phosphate-lyase, EC 4.2.3.5
   5-O--1-Carboxyvinyl-3-phosphoshikimate → Phosphate + H+ + Chorismate  (cytosol)

11. Chorismate pyruvate-lyase (amino-accepting), EC 4.1.3.27
   NH3 + Chorismate → H2O + Pyruvate + H+ + Anthranilate  (cytosol)

12. Chorismate pyruvate-lyase (amino-accepting), EC 4.1.3.27
   L-Glutamine + Chorismate → Pyruvate + L-Glutamate + H+ + Anthranilate  (cytosol)

13. N-(5-Phospho-beta-D-ribosyl)anthranilate ketol-isomerase, EC 5.3.1.24
   N-5-phosphoribosyl-anthranilate ⇌ 1-(2-carboxyphenylamino)-1-deoxyribulose 5-phosphate  (cytosol)

14. 1-(2-Carboxyphenylamino)-1-deoxy-D-ribulose-5-phosphate, EC 4.1.1.48
   H+ + 1-(2-carboxyphenylamino)-1-deoxyribulose 5-phosphate → H2O + CO2 + Indoleglycerol phosphate  (cytosol)